Pathway: Glycerophospholipid metabolism - Thermoanaerobacter italicus
KEGG pathway tit00564
Organism: Thermoanaerobacter italicus (Prokaryotes > Bacteria > Clostridia > Thermoanaerobacter)
Genes are placed on KEGG's reference pathway by orthology. The organism may not use every step.
Class: Metabolism > Lipid metabolism

Reactions
- Phosphatidate => CDP-diacylglycerol. CTP + Phosphatidate <=> Diphosphate + CDP-diacylglycerol (R01799, EC 2.7.7.41). Catalysed by phosphatidate cytidylyltransferase: Thit_1197.
- 1,2-Diacyl-sn-glycerol => Phosphatidate. ATP + 1,2-Diacyl-sn-glycerol <=> ADP + Phosphatidate (R02240, EC 2.7.1.107). Catalysed by diacylglycerol kinase (ATP): Thit_0921.
- sn-Glycerol 3-phosphate <=> Glycerone phosphate. sn-Glycerol 3-phosphate + NAD+ <=> Glycerone phosphate + NADH + H+ (R00842, EC 1.1.1.94). Catalysed by glycerol-3-phosphate dehydrogenase (NAD(P)+): Thit_1454.
- 1-Acyl-sn-glycerol 3-phosphate => Phosphatidate. Phosphatidate + CoA <=> 1-Acyl-sn-glycerol 3-phosphate + Acyl-CoA (R02241, EC 2.3.1.51). Catalysed by 1-acyl-sn-glycerol-3-phosphate acyltransferase: Thit_1146, Thit_1908.
- Glycerone phosphate => sn-Glycerol 1-phosphate. sn-Glycerol 1-phosphate + NAD+ <=> Glycerone phosphate + NADH + H+ (R05679, EC 1.1.1.261). Catalysed by glycerol-1-phosphate dehydrogenase [NAD(P)+]: Thit_1700.
- 2,3-Bis-(O-geranylgeranyl)-sn-glycerol 1-phosphate => 2,3-Bis-(O-phytanyl)-sn-glycerol 1-phosphate. 2,3-Bis-(O-phytanyl)-sn-glycerol 1-phosphate + 8 NAD+ <=> 2,3-Bis-(O-geranylgeranyl)-sn-glycerol 1-phosphate + 8 NADH + 8 H+ (R10325, EC 1.3.1.101). Catalysed by digeranylgeranylglycerophospholipid reductase: Thit_0239, Thit_0240.
- 2,3-Bis-(O-geranylgeranyl)-sn-glycerol 1-phosphate => 2,3-Bis-(O-phytanyl)-sn-glycerol 1-phosphate. 2,3-Bis-(O-phytanyl)-sn-glycerol 1-phosphate + 8 NADP+ <=> 2,3-Bis-(O-geranylgeranyl)-sn-glycerol 1-phosphate + 8 NADPH + 8 H+ (R10326, EC 1.3.1.101). Catalysed by digeranylgeranylglycerophospholipid reductase: Thit_0239, Thit_0240.
- 2,3-Bis-(O-geranylgeranyl)-sn-glycerol 1-phosphate => 2,3-Bis-(O-phytanyl)-sn-glycerol 1-phosphate. 2,3-Bis-(O-phytanyl)-sn-glycerol 1-phosphate + Acceptor <=> 2,3-Bis-(O-geranylgeranyl)-sn-glycerol 1-phosphate + Reduced acceptor (R10331, EC 1.3.7.11). Catalysed by digeranylgeranylglycerophospholipid reductase: Thit_0239, Thit_0240.
- Glycerone phosphate => sn-Glycerol 1-phosphate. sn-Glycerol 1-phosphate + NADP+ <=> Glycerone phosphate + NADPH + H+ (R05680, EC 1.1.1.261). Catalysed by glycerol-1-phosphate dehydrogenase [NAD(P)+]: Thit_1700.
- sn-Glycerol 3-phosphate <=> Glycerone phosphate. sn-Glycerol 3-phosphate + NADP+ <=> Glycerone phosphate + NADPH + H+ (R00844, EC 1.1.1.94). Catalysed by glycerol-3-phosphate dehydrogenase (NAD(P)+): Thit_1454.
- sn-Glycerol 3-phosphate <=> Glycerone phosphate. sn-Glycerol 3-phosphate + FAD <=> Glycerone phosphate + FADH2 (R00848, EC 1.1.5.3). Catalysed by glycerol-3-phosphate dehydrogenase: Thit_1800.
- sn-Glycerol 3-phosphate => 1-Acyl-sn-glycerol 3-phosphate. Acyl phosphate + sn-Glycerol 3-phosphate <=> 1-Acyl-sn-glycerol 3-phosphate + Orthophosphate (R12241, EC 2.3.1.275). Catalysed by acyl phosphate:glycerol-3-phosphate acyltransferase: Thit_1455, Thit_1590.
- CDP-diacylglycerol => Phosphatidylglycerophosphate. CDP-diacylglycerol + sn-Glycerol 3-phosphate <=> CMP + Phosphatidylglycerophosphate (R01801, EC 2.7.8.5). Catalysed by CDP-diacylglycerol---glycerol-3-phosphate 3-phosphatidyltransferase: Thit_1170.
- CDP-diacylglycerol + Phosphatidylglycerol => Cardiolipin. Phosphatidylglycerol + CDP-diacylglycerol <=> Cardiolipin + CMP (R02030, EC 2.7.8.41). Catalysed by cardiolipin synthase (CMP-forming): Thit_0726.
